Organism: Volvox carteri f. nagariensis. Proteins placed by automatic annotation (unreviewed entries).

Sub-pathway: D-ribose 5-phosphate from beta-D-ribopyranose
Step 2 of 2: ribokinase (EC 2.7.1.15). Genes: VOLCADRAFT_106272 (D8U695)
  D-ribose + ATP = D-ribose 5-phosphate + ADP + H(+) [RHEA:13697]

Pathway: D-ribose degradation (carbohydrate metabolism) in Volvox carteri f. nagariensis.
